Fatty acid beta-oxidation in Candidatus Burkholderia verschuerenii

Class: Lipid metabolism. Proteins placed by automatic annotation (unreviewed entries).

Member: long-chain-acyl-CoA dehydrogenase (EC 1.3.8.8); medium-chain acyl-CoA dehydrogenase (EC 1.3.8.7). Genes: BVER_00638 (A0A0L0MAR4)
  a long-chain 2,3-saturated fatty acyl-CoA + oxidized [electron-transfer flavoprotein] + H(+) = a long-chain (2E)-enoyl-CoA + reduced [electron-transfer flavoprotein] [RHEA:17721]
  a medium-chain 2,3-saturated fatty acyl-CoA + oxidized [electron-transfer flavoprotein] + H(+) = a medium-chain (2E)-enoyl-CoA + reduced [electron-transfer flavoprotein] [RHEA:14477]
Member: 3-hydroxyacyl-CoA dehydrogenase (EC 1.1.1.35). Genes: BVER_00095c (A0A0L0M2U9), BVER_05825 (A0A0L0M594), BVER_05567 (A0A0L0M9G8)
  a (3S)-3-hydroxyacyl-CoA + NAD(+) = a 3-oxoacyl-CoA + NADH + H(+) [RHEA:22432]
